# Homologous recombination - Pleionea litopenaei
KEGG pathway plei03440
Organism: Pleionea litopenaei (Prokaryotes > Bacteria > other Gammaproteobacteria > Pleionea)
Genes are placed on KEGG's reference pathway by orthology. The organism may not use every step.
Class: Genetic Information Processing > Replication and repair

Homologous recombination (HR) is essential for the accurate repair of DNA double-strand breaks (DSBs), potentially lethal lesions. HR takes place in the late S-G2 phase of the cell cycle and involves the generation of a single-stranded region of DNA, followed by strand invasion, formation of a Holliday junction, DNA synthesis using the intact strand as a template, branch migration and resolution. It is investigated that RecA/Rad51 family proteins play a central role. The breast cancer susceptibility protein Brca2 and the RecQ helicase BLM (Bloom syndrome mutated) are tumor suppressors that maintain genome integrity, at least in part, through HR.

## Genes
* recJ (Q9312_06740): single-stranded-DNA-specific exonuclease RecJ [K07462; EC 3.1.-.-]
* ssb (Q9312_08500): single-stranded DNA-binding protein [K03111]
* recF (Q9312_12485): DNA replication/repair protein RecF [K03629]
* recO (Q9312_06630): DNA repair protein RecO [K03584]
* recR (Q9312_04510): recombination mediator RecR [K06187]
* recA (Q9312_03410): recombinase RecA [K03553]
* polA (Q9312_13095): DNA polymerase I [K02335; EC 2.7.7.7]
* ruvA (Q9312_08135): Holliday junction branch migration protein RuvA [K03550]
* ruvB (Q9312_08130): Holliday junction branch migration DNA helicase RuvB [K03551; EC 5.6.2.4]
* ruvC (Q9312_08140): crossover junction endodeoxyribonuclease RuvC [K01159; EC 3.1.21.10]
* recG (Q9312_14395): ATP-dependent DNA helicase RecG [K03655; EC 5.6.2.4]
* dnaE (Q9312_17300): DNA polymerase III subunit alpha [K02337; EC 2.7.7.7]
* dnaN (Q9312_12480): DNA polymerase III subunit beta [K02338; EC 2.7.7.7]
* holA (Q9312_15165): DNA polymerase III subunit delta [K02340; EC 2.7.7.7]
* Q9312_02090: hypothetical protein [K02341; EC 2.7.7.7]
* Q9312_04550: 3'-5' exonuclease [K02342; EC 2.7.7.7]
* dnaQ (Q9312_06090): DNA polymerase III subunit epsilon [K02342; EC 2.7.7.7]
* Q9312_05805: DNA polymerase III subunit chi [K02339; EC 2.7.7.7]
* Q9312_14605: primosomal protein N' [K04066; EC 5.6.2.4]
